Organism: Daucus carota
Source: MapMan bin assignment (PLAZA 5.0)

Genes assigned to this bin (1):
- DCAR_011379

MapMan bin: Cell cycle organisation > cell cycle control > cyclin-dependent regulation > cyclin-dependent protein kinase complex > catalytic component CDKD
Identifier: 13.1.1.2.4
Parent bin: Cell cycle organisation > cell cycle control > cyclin-dependent regulation > cyclin-dependent protein kinase complex
